One carbon pool by folate in Bipolaris sorokiniana
Subsystem of Bipolaris_sorokiniana_carvefungi (JorgeAEP/JorgeEspejel_MasterThesis), a genome-scale metabolic model of Bipolaris sorokiniana. It holds 12 reactions and 4 genes.
The model file names no subsystems; reactions are grouped by the subsystem or pathway that their identifiers have in BiGG, VMH, KEGG or MetaCyc, so a group may be only a fragment of its pathway.

reaction | equation | compartment | EC | gene rule | PMID
UF00762_C: 5.10-methylenetetrahydrofolate:NAD+ oxidoreductase (1.5.1.15) | (6R)-5,10-methylenetetrahydrofolate(2-) + NAD(1-) <=> (6R)-5,10-methenyltetrahydrofolate + NADH(2-) | cytosol | 1.5.1.15 | XP_007700980.1 | -
UF00776_C: 5.10-methylenetetrahydrofolate:NADP+ oxidoreductase (1.5.1.5) | (6R)-5,10-methenyltetrahydrofolate + NADPH(4-) => (6R)-5,10-methylenetetrahydrofolate(2-) + NADP(3-) | cytosol | 1.5.1.5 | XP_007694097.1 | -
UF00766_C: 5-methyltetrahydrofolate:NADP+ oxidoreductase (1.5.1.20) | H+ + (6R)-5,10-methylenetetrahydrofolate(2-) + NADPH(4-) => 5-methyltetrahydrofolate(2-) + NADP(3-) | cytosol | 1.5.1.20 | - | -
UF00854_C: (2.1.2.2) | N(1)-(5-phospho-D-ribosyl)glycinamide(1-) + water + (6R)-5,10-methenyltetrahydrofolate <=> N(2)-formyl-N(1)-(5-phospho-D-ribosyl)glycinamide(2-) + 2 H+ + (6S)-5,6,7,8-tetrahydrofolate | cytosol | 2.1.2.2 | XP_007700459.1 | -
UF00771_C: 5.6.7.8-tetrahydrofolate:NAD+ oxidoreductase (1.5.1.3) | NAD(1-) + (6S)-5,6,7,8-tetrahydrofolate <=> dihydrofolate(2-) + H+ + NADH(2-) | cytosol | 1.5.1.3 | XP_007698383.1 | -
UF00770_C: 5.6.7.8-tetrahydrofolate:NADP+ oxidoreductase (1.5.1.3) | dihydrofolate(2-) + H+ + NADPH(4-) => NADP(3-) + (6S)-5,6,7,8-tetrahydrofolate | cytosol | 1.5.1.3 | XP_007698383.1 | -
UF02378_C: Formate:tetrahydrofolate ligase (ADP-forming) (6.3.4.3) | ATP(4-) + formate + (6S)-5,6,7,8-tetrahydrofolate => 10-formyltetrahydrofolate(2-) + ADP(3-) + hydrogenphosphate | cytosol | 6.3.4.3 | XP_007694097.1 | -
UF01810_C: 5.10-Methenyltetrahydrofolate 5-hydrolase (decyclizing) (3.5.4.9) | 10-formyltetrahydrofolate(2-) + H+ <=> water + (6R)-5,10-methenyltetrahydrofolate | cytosol | 3.5.4.9 | XP_007694097.1 | -
UF00767_M: dihydrofolate:NAD+ oxidoreductase (1.5.1.3) | dihydrofolate(2-) + NAD(1-) <=> folate(2-) + H+ + NADH(2-) | mitochondrion | 1.5.1.3 | XP_007698383.1 | -
UF00768_M: dihydrofolate:NADP+ oxidoreductase (1.5.1.3) | folate(2-) + H+ + NADPH(4-) => dihydrofolate(2-) + NADP(3-) | mitochondrion | 1.5.1.3 | XP_007698383.1 | -
UF00770_M: 5.6.7.8-tetrahydrofolate:NADP+ oxidoreductase (1.5.1.3) | dihydrofolate(2-) + H+ + NADPH(4-) => NADP(3-) + (6S)-5,6,7,8-tetrahydrofolate | mitochondrion | 1.5.1.3 | XP_007698383.1 | -
UF00772_M: 5.6.7.8-tetrahydrofolate:NADP+ oxidoreductase (1.5.1.3) | folate(2-) + 2 H+ + 2 NADPH(4-) => 2 NADP(3-) + (6S)-5,6,7,8-tetrahydrofolate | mitochondrion | 1.5.1.3 | XP_007698383.1 | -

Genes: XP_007700980.1, XP_007698383.1, XP_007694097.1, XP_007700459.1